# ONIVA01G10020 targets (part 6 of 8)

Organism: Oryza nivara
Source: PlantRegMap
Method: promoter scan with the factor's binding motif, no further support

Genes with the motif in their promoter, continued:
ONIVA06G31090, ONIVA06G31100, ONIVA06G31120, ONIVA06G31130, ONIVA06G31180, ONIVA06G31190, ONIVA06G31200, ONIVA06G31210, ONIVA06G31290, ONIVA06G31320, ONIVA06G31350, ONIVA06G31370, ONIVA06G31380, ONIVA06G31400, ONIVA06G31450, ONIVA06G31460, ONIVA06G31490, ONIVA06G31500, ONIVA06G31510, ONIVA06G31520, ONIVA06G31540, ONIVA07G00020, ONIVA07G00040, ONIVA07G00070, ONIVA07G00140,
ONIVA07G00150, ONIVA07G00180, ONIVA07G00240, ONIVA07G00260, ONIVA07G00270, ONIVA07G00280, ONIVA07G00290, ONIVA07G00300, ONIVA07G00330, ONIVA07G00350, ONIVA07G00380, ONIVA07G00390, ONIVA07G00400, ONIVA07G00450, ONIVA07G00460, ONIVA07G00470, ONIVA07G00480, ONIVA07G00520, ONIVA07G00530, ONIVA07G00540, ONIVA07G00550, ONIVA07G00580, ONIVA07G00590, ONIVA07G00610, ONIVA07G00620,
ONIVA07G00630, ONIVA07G00640, ONIVA07G00650, ONIVA07G00690, ONIVA07G00710, ONIVA07G00720, ONIVA07G00760, ONIVA07G00780, ONIVA07G00870, ONIVA07G00920, ONIVA07G00950, ONIVA07G00960, ONIVA07G00980, ONIVA07G00990, ONIVA07G01040, ONIVA07G01050, ONIVA07G01120, ONIVA07G01130, ONIVA07G01140, ONIVA07G01160, ONIVA07G01170, ONIVA07G01180, ONIVA07G01190, ONIVA07G01210, ONIVA07G01260,
ONIVA07G01290, ONIVA07G01300, ONIVA07G01310, ONIVA07G01340, ONIVA07G01360, ONIVA07G01380, ONIVA07G01390, ONIVA07G01400, ONIVA07G01410, ONIVA07G01450, ONIVA07G01460, ONIVA07G01470, ONIVA07G01490, ONIVA07G01500, ONIVA07G01530, ONIVA07G01540, ONIVA07G01550, ONIVA07G01620, ONIVA07G01640, ONIVA07G01650, ONIVA07G01660, ONIVA07G01670, ONIVA07G01680, ONIVA07G01700, ONIVA07G01710,
ONIVA07G01730, ONIVA07G01740, ONIVA07G01750, ONIVA07G01760, ONIVA07G01810, ONIVA07G01840, ONIVA07G01860, ONIVA07G01870, ONIVA07G01880, ONIVA07G01900, ONIVA07G01940, ONIVA07G01950, ONIVA07G02040, ONIVA07G02070, ONIVA07G02080, ONIVA07G02090, ONIVA07G02110, ONIVA07G02130, ONIVA07G02140, ONIVA07G02160, ONIVA07G02190, ONIVA07G02200, ONIVA07G02210, ONIVA07G02220, ONIVA07G02230,
ONIVA07G02240, ONIVA07G02260, ONIVA07G02290, ONIVA07G02300, ONIVA07G02340, ONIVA07G02360, ONIVA07G02380, ONIVA07G02390, ONIVA07G02420, ONIVA07G02430, ONIVA07G02440, ONIVA07G02470, ONIVA07G02480, ONIVA07G02490, ONIVA07G02500, ONIVA07G02510, ONIVA07G02550, ONIVA07G02560, ONIVA07G02570, ONIVA07G02580, ONIVA07G02630, ONIVA07G02640, ONIVA07G02660, ONIVA07G02670, ONIVA07G02710,
ONIVA07G02720, ONIVA07G02730, ONIVA07G02740, ONIVA07G02780, ONIVA07G02800, ONIVA07G02810, ONIVA07G02860, ONIVA07G02880, ONIVA07G02890, ONIVA07G02920, ONIVA07G02950, ONIVA07G02960, ONIVA07G02990, ONIVA07G03000, ONIVA07G03090, ONIVA07G03100, ONIVA07G03120, ONIVA07G03150, ONIVA07G03160, ONIVA07G03170, ONIVA07G03180, ONIVA07G03200, ONIVA07G03210, ONIVA07G03250, ONIVA07G03260,
ONIVA07G03280, ONIVA07G03310, ONIVA07G03320, ONIVA07G03340, ONIVA07G03350, ONIVA07G03360, ONIVA07G03370, ONIVA07G03380, ONIVA07G03410, ONIVA07G03430, ONIVA07G03460, ONIVA07G03500, ONIVA07G03520, ONIVA07G03560, ONIVA07G03570, ONIVA07G03600, ONIVA07G03650, ONIVA07G03670, ONIVA07G03680, ONIVA07G03730, ONIVA07G03740, ONIVA07G03750, ONIVA07G03760, ONIVA07G03770, ONIVA07G03780,
ONIVA07G03800, ONIVA07G03820, ONIVA07G03840, ONIVA07G03900, ONIVA07G03910, ONIVA07G03950, ONIVA07G03960, ONIVA07G03990, ONIVA07G04000, ONIVA07G04010, ONIVA07G04020, ONIVA07G04040, ONIVA07G04060, ONIVA07G04100, ONIVA07G04110, ONIVA07G04140, ONIVA07G04150, ONIVA07G04200, ONIVA07G04220, ONIVA07G04230, ONIVA07G04240, ONIVA07G04320, ONIVA07G04330, ONIVA07G04360, ONIVA07G04380,
ONIVA07G04490, ONIVA07G04500, ONIVA07G04530, ONIVA07G04550, ONIVA07G04630, ONIVA07G04650, ONIVA07G04680, ONIVA07G04740, ONIVA07G04760, ONIVA07G04770, ONIVA07G04780, ONIVA07G04800, ONIVA07G04810, ONIVA07G04830, ONIVA07G04860, ONIVA07G04870, ONIVA07G04890, ONIVA07G04910, ONIVA07G04920, ONIVA07G04930, ONIVA07G04940, ONIVA07G04950, ONIVA07G04960, ONIVA07G05020, ONIVA07G05030,
ONIVA07G05050, ONIVA07G05070, ONIVA07G05080, ONIVA07G05090, ONIVA07G05110, ONIVA07G05130, ONIVA07G05140, ONIVA07G05160, ONIVA07G05200, ONIVA07G05210, ONIVA07G05230, ONIVA07G05240, ONIVA07G05250, ONIVA07G05260, ONIVA07G05270, ONIVA07G05310, ONIVA07G05320, ONIVA07G05330, ONIVA07G05350, ONIVA07G05380, ONIVA07G05390, ONIVA07G05410, ONIVA07G05420, ONIVA07G05430, ONIVA07G05470,
ONIVA07G05520, ONIVA07G05530, ONIVA07G05540, ONIVA07G05550, ONIVA07G05560, ONIVA07G05570, ONIVA07G05580, ONIVA07G05620, ONIVA07G05650, ONIVA07G05660, ONIVA07G05710, ONIVA07G05720, ONIVA07G05730, ONIVA07G05750, ONIVA07G05760, ONIVA07G05780, ONIVA07G05810, ONIVA07G05820, ONIVA07G05850, ONIVA07G05920, ONIVA07G05930, ONIVA07G05940, ONIVA07G05960, ONIVA07G06010, ONIVA07G06030,
ONIVA07G06050, ONIVA07G06120, ONIVA07G06150, ONIVA07G06230, ONIVA07G06260, ONIVA07G06270, ONIVA07G06280, ONIVA07G06290, ONIVA07G06310, ONIVA07G06320, ONIVA07G06340, ONIVA07G06360, ONIVA07G06380, ONIVA07G06400, ONIVA07G06410, ONIVA07G06430, ONIVA07G06460, ONIVA07G06480, ONIVA07G06490, ONIVA07G06500, ONIVA07G06510, ONIVA07G06540, ONIVA07G06560, ONIVA07G06570, ONIVA07G06620,
ONIVA07G06630, ONIVA07G06660, ONIVA07G06670, ONIVA07G06690, ONIVA07G06760, ONIVA07G06770, ONIVA07G06780, ONIVA07G06790, ONIVA07G06810, ONIVA07G06860, ONIVA07G06900, ONIVA07G06910, ONIVA07G06920, ONIVA07G06950, ONIVA07G06970, ONIVA07G06980, ONIVA07G07020, ONIVA07G07030, ONIVA07G07070, ONIVA07G07090, ONIVA07G07120, ONIVA07G07130, ONIVA07G07150, ONIVA07G07160, ONIVA07G07180,
ONIVA07G07190, ONIVA07G07200, ONIVA07G07220, ONIVA07G07250, ONIVA07G07260, ONIVA07G07270, ONIVA07G07280, ONIVA07G07290, ONIVA07G07310, ONIVA07G07320, ONIVA07G07330, ONIVA07G07340, ONIVA07G07350, ONIVA07G07380, ONIVA07G07390, ONIVA07G07400, ONIVA07G07410, ONIVA07G07420, ONIVA07G07480, ONIVA07G07490, ONIVA07G07500, ONIVA07G07530, ONIVA07G07550, ONIVA07G07560, ONIVA07G07570,
ONIVA07G07590, ONIVA07G07630, ONIVA07G07650, ONIVA07G07660, ONIVA07G07690, ONIVA07G07720, ONIVA07G07730, ONIVA07G07750, ONIVA07G07770, ONIVA07G07810, ONIVA07G07840, ONIVA07G07850, ONIVA07G07890, ONIVA07G07960, ONIVA07G07970, ONIVA07G07980, ONIVA07G07990, ONIVA07G08000, ONIVA07G08020, ONIVA07G08030, ONIVA07G08060, ONIVA07G08120, ONIVA07G08150, ONIVA07G08170, ONIVA07G08200,
ONIVA07G08220, ONIVA07G08230, ONIVA07G08250, ONIVA07G08290, ONIVA07G08370, ONIVA07G08390, ONIVA07G08400, ONIVA07G08410, ONIVA07G08420, ONIVA07G08430, ONIVA07G08510, ONIVA07G08520, ONIVA07G08540, ONIVA07G08560, ONIVA07G08610, ONIVA07G08620, ONIVA07G08640, ONIVA07G08660, ONIVA07G08690, ONIVA07G08740, ONIVA07G08750, ONIVA07G08780, ONIVA07G08830, ONIVA07G08870, ONIVA07G08950,
ONIVA07G09000, ONIVA07G09020, ONIVA07G09030, ONIVA07G09050, ONIVA07G09070, ONIVA07G09100, ONIVA07G09110, ONIVA07G09120, ONIVA07G09150, ONIVA07G09180, ONIVA07G09190, ONIVA07G09220, ONIVA07G09260, ONIVA07G09270, ONIVA07G09280, ONIVA07G09290, ONIVA07G09320, ONIVA07G09350, ONIVA07G09360, ONIVA07G09370, ONIVA07G09380, ONIVA07G09390, ONIVA07G09400, ONIVA07G09420, ONIVA07G09430,
ONIVA07G09480, ONIVA07G09490, ONIVA07G09500, ONIVA07G09510, ONIVA07G09530, ONIVA07G09540, ONIVA07G09550, ONIVA07G09620, ONIVA07G09680, ONIVA07G09810, ONIVA07G09820, ONIVA07G09880, ONIVA07G09890, ONIVA07G09930, ONIVA07G09940, ONIVA07G09950, ONIVA07G09970, ONIVA07G09980, ONIVA07G10010, ONIVA07G10020, ONIVA07G10050, ONIVA07G10070, ONIVA07G10090, ONIVA07G10150, ONIVA07G10170,
ONIVA07G10190, ONIVA07G10200, ONIVA07G10210, ONIVA07G10230, ONIVA07G10250, ONIVA07G10260, ONIVA07G10270, ONIVA07G10320, ONIVA07G10360, ONIVA07G10370, ONIVA07G10400, ONIVA07G10540, ONIVA07G10560, ONIVA07G10570, ONIVA07G10590, ONIVA07G10600, ONIVA07G10650, ONIVA07G10660, ONIVA07G10750, ONIVA07G10760, ONIVA07G10770, ONIVA07G10780, ONIVA07G10810, ONIVA07G10870, ONIVA07G10880,
ONIVA07G10920, ONIVA07G10990, ONIVA07G11010, ONIVA07G11020, ONIVA07G11120, ONIVA07G11140, ONIVA07G11150, ONIVA07G11170, ONIVA07G11180, ONIVA07G11200, ONIVA07G11220, ONIVA07G11290, ONIVA07G11310, ONIVA07G11320, ONIVA07G11340, ONIVA07G11420, ONIVA07G11430, ONIVA07G11440, ONIVA07G11490, ONIVA07G11500, ONIVA07G11540, ONIVA07G11570, ONIVA07G11610, ONIVA07G11620, ONIVA07G11700,
ONIVA07G11740, ONIVA07G11780, ONIVA07G11800, ONIVA07G11810, ONIVA07G11840, ONIVA07G11850, ONIVA07G11870, ONIVA07G11880, ONIVA07G11890, ONIVA07G11900, ONIVA07G11910, ONIVA07G11920, ONIVA07G11940, ONIVA07G11950, ONIVA07G11960, ONIVA07G11980, ONIVA07G11990, ONIVA07G12000, ONIVA07G12010, ONIVA07G12020, ONIVA07G12050, ONIVA07G12100, ONIVA07G12110, ONIVA07G12120, ONIVA07G12140,
ONIVA07G12170, ONIVA07G12220, ONIVA07G12230, ONIVA07G12260, ONIVA07G12270, ONIVA07G12290, ONIVA07G12300, ONIVA07G12310, ONIVA07G12320, ONIVA07G12370, ONIVA07G12450, ONIVA07G12460, ONIVA07G12490, ONIVA07G12520, ONIVA07G12550, ONIVA07G12590, ONIVA07G12600, ONIVA07G12610, ONIVA07G12630, ONIVA07G12640, ONIVA07G12650, ONIVA07G12700, ONIVA07G12710, ONIVA07G12760, ONIVA07G12780,
ONIVA07G12790, ONIVA07G12820, ONIVA07G12950, ONIVA07G12960, ONIVA07G13030, ONIVA07G13040, ONIVA07G13070, ONIVA07G13110, ONIVA07G13140, ONIVA07G13150, ONIVA07G13210, ONIVA07G13220, ONIVA07G13240, ONIVA07G13290, ONIVA07G13310, ONIVA07G13320, ONIVA07G13330, ONIVA07G13350, ONIVA07G13370, ONIVA07G13470, ONIVA07G13500, ONIVA07G13570, ONIVA07G13580, ONIVA07G13590, ONIVA07G13600,
ONIVA07G13620, ONIVA07G13650, ONIVA07G13670, ONIVA07G13680, ONIVA07G13730, ONIVA07G13800, ONIVA07G13870, ONIVA07G13880, ONIVA07G13900, ONIVA07G13920, ONIVA07G13930, ONIVA07G13960, ONIVA07G14090, ONIVA07G14110, ONIVA07G14140, ONIVA07G14160, ONIVA07G14170, ONIVA07G14210, ONIVA07G14220, ONIVA07G14240, ONIVA07G14300, ONIVA07G14310, ONIVA07G14340, ONIVA07G14350, ONIVA07G14360,
ONIVA07G14370, ONIVA07G14380, ONIVA07G14400, ONIVA07G14410, ONIVA07G14470, ONIVA07G14480, ONIVA07G14510, ONIVA07G14520, ONIVA07G14530, ONIVA07G14550, ONIVA07G14590, ONIVA07G14610, ONIVA07G14640, ONIVA07G14650, ONIVA07G14690, ONIVA07G14720, ONIVA07G14730, ONIVA07G14750, ONIVA07G14790, ONIVA07G14820, ONIVA07G14880, ONIVA07G14910, ONIVA07G14940, ONIVA07G14980, ONIVA07G14990,
ONIVA07G15110, ONIVA07G15140, ONIVA07G15150, ONIVA07G15160, ONIVA07G15180, ONIVA07G15190, ONIVA07G15210, ONIVA07G15220, ONIVA07G15230, ONIVA07G15280, ONIVA07G15290, ONIVA07G15300, ONIVA07G15350, ONIVA07G15400, ONIVA07G15430, ONIVA07G15440, ONIVA07G15460, ONIVA07G15480, ONIVA07G15490, ONIVA07G15500, ONIVA07G15520, ONIVA07G15530, ONIVA07G15580, ONIVA07G15610, ONIVA07G15620,
ONIVA07G15640, ONIVA07G15690, ONIVA07G15760, ONIVA07G15780, ONIVA07G15810, ONIVA07G15840, ONIVA07G15850, ONIVA07G15880, ONIVA07G15890, ONIVA07G15900, ONIVA07G15910, ONIVA07G15930, ONIVA07G15940, ONIVA07G15990, ONIVA07G16030, ONIVA07G16050, ONIVA07G16060, ONIVA07G16110, ONIVA07G16130, ONIVA07G16170, ONIVA07G16240, ONIVA07G16260, ONIVA07G16280, ONIVA07G16290, ONIVA07G16300,
ONIVA07G16310, ONIVA07G16320, ONIVA07G16330, ONIVA07G16340, ONIVA07G16350, ONIVA07G16380, ONIVA07G16400, ONIVA07G16410, ONIVA07G16420, ONIVA07G16450, ONIVA07G16470, ONIVA07G16480, ONIVA07G16510, ONIVA07G16520, ONIVA07G16540, ONIVA07G16560, ONIVA07G16640, ONIVA07G16650, ONIVA07G16660, ONIVA07G16670, ONIVA07G16680, ONIVA07G16700, ONIVA07G16720, ONIVA07G16730, ONIVA07G16750,
ONIVA07G16770, ONIVA07G16830, ONIVA07G16850, ONIVA07G16860, ONIVA07G16890, ONIVA07G16910, ONIVA07G16930, ONIVA07G16950, ONIVA07G16980, ONIVA07G16990, ONIVA07G17020, ONIVA07G17030, ONIVA07G17110, ONIVA07G17130, ONIVA07G17160, ONIVA07G17170, ONIVA07G17190, ONIVA07G17210, ONIVA07G17230, ONIVA07G17280, ONIVA07G17320, ONIVA07G17340, ONIVA07G17350, ONIVA07G17360, ONIVA07G17370,
ONIVA07G17380, ONIVA07G17400, ONIVA07G17420, ONIVA07G17450, ONIVA07G17480, ONIVA07G17490, ONIVA07G17510, ONIVA07G17520, ONIVA07G17540, ONIVA07G17550, ONIVA07G17560, ONIVA07G17580, ONIVA07G17640, ONIVA07G17670, ONIVA07G17680, ONIVA07G17690, ONIVA07G17770, ONIVA07G17800, ONIVA07G17810, ONIVA07G17830, ONIVA07G17860, ONIVA07G17910, ONIVA07G17920, ONIVA07G17940, ONIVA07G17970,
ONIVA07G17980, ONIVA07G17990, ONIVA07G18080, ONIVA07G18090, ONIVA07G18100, ONIVA07G18130, ONIVA07G18140, ONIVA07G18150, ONIVA07G18180, ONIVA07G18190, ONIVA07G18200, ONIVA07G18230, ONIVA07G18300, ONIVA07G18320, ONIVA07G18330, ONIVA07G18350, ONIVA07G18370, ONIVA07G18390, ONIVA07G18410, ONIVA07G18420, ONIVA07G18450, ONIVA07G18460, ONIVA07G18470, ONIVA07G18500, ONIVA07G18510,
ONIVA07G18520, ONIVA07G18530, ONIVA07G18610, ONIVA07G18640, ONIVA07G18650, ONIVA07G18660, ONIVA07G18680, ONIVA07G18720, ONIVA07G18730, ONIVA07G18750, ONIVA07G18760, ONIVA07G18780, ONIVA07G18790, ONIVA07G18810, ONIVA07G18820, ONIVA07G18830, ONIVA07G18850, ONIVA07G18860, ONIVA07G18870, ONIVA07G18890, ONIVA07G18920, ONIVA07G18950, ONIVA07G18970, ONIVA07G18980, ONIVA07G18990,
ONIVA07G19020, ONIVA07G19030, ONIVA07G19040, ONIVA07G19060, ONIVA07G19080, ONIVA07G19090, ONIVA07G19100, ONIVA07G19110, ONIVA07G19120, ONIVA07G19130, ONIVA07G19140, ONIVA07G19150, ONIVA07G19170, ONIVA07G19200, ONIVA07G19220, ONIVA07G19230, ONIVA07G19260, ONIVA07G19270, ONIVA07G19300, ONIVA07G19320, ONIVA07G19330, ONIVA07G19360, ONIVA07G19370, ONIVA07G19380, ONIVA07G19420,
ONIVA07G19440, ONIVA07G19450, ONIVA07G19460, ONIVA07G19490, ONIVA07G19500, ONIVA07G19530, ONIVA07G19550, ONIVA07G19560, ONIVA07G19580, ONIVA07G19590, ONIVA07G19610, ONIVA07G19620, ONIVA07G19640, ONIVA07G19670, ONIVA07G19770, ONIVA07G19840, ONIVA07G19850, ONIVA07G19860, ONIVA07G19890, ONIVA07G19920, ONIVA07G19930, ONIVA07G19960, ONIVA07G19980, ONIVA07G19990, ONIVA07G20010,
ONIVA07G20040, ONIVA07G20050, ONIVA07G20060, ONIVA07G20070, ONIVA07G20110, ONIVA07G20160, ONIVA07G20180, ONIVA07G20210, ONIVA07G20220, ONIVA07G20230, ONIVA07G20240, ONIVA07G20250, ONIVA07G20260, ONIVA07G20280, ONIVA07G20290, ONIVA07G20310, ONIVA07G20320, ONIVA07G20330, ONIVA07G20340, ONIVA07G20350, ONIVA07G20370, ONIVA07G20380, ONIVA07G20390, ONIVA07G20440, ONIVA07G20450,
ONIVA07G20470, ONIVA07G20480, ONIVA07G20490, ONIVA07G20530, ONIVA07G20550, ONIVA07G20560, ONIVA07G20580, ONIVA07G20650, ONIVA07G20660, ONIVA07G20670, ONIVA07G20680, ONIVA07G20700, ONIVA07G20720, ONIVA07G20740, ONIVA07G20770, ONIVA07G20790, ONIVA07G20810, ONIVA07G20830, ONIVA07G20860, ONIVA07G20870, ONIVA07G20900, ONIVA07G20920, ONIVA07G20930, ONIVA07G20950, ONIVA07G21050,
ONIVA07G21060, ONIVA07G21070, ONIVA07G21120, ONIVA07G21130, ONIVA07G21190, ONIVA07G21210, ONIVA07G21220, ONIVA07G21290, ONIVA07G21300, ONIVA07G21320, ONIVA07G21370, ONIVA07G21380, ONIVA07G21390, ONIVA07G21400, ONIVA07G21410, ONIVA07G21420, ONIVA07G21430, ONIVA07G21450, ONIVA07G21470, ONIVA07G21560, ONIVA07G21590, ONIVA07G21600, ONIVA07G21620, ONIVA07G21630, ONIVA07G21660,
ONIVA07G21670, ONIVA07G21690, ONIVA07G21700, ONIVA07G21710, ONIVA07G21720, ONIVA07G21730, ONIVA07G21740, ONIVA07G21750, ONIVA07G21760, ONIVA07G21780, ONIVA07G21850, ONIVA07G21880, ONIVA07G21890, ONIVA07G21920, ONIVA07G21960, ONIVA07G21980, ONIVA07G21990, ONIVA07G22010, ONIVA07G22050, ONIVA07G22060, ONIVA07G22070, ONIVA07G22090, ONIVA07G22110, ONIVA07G22120, ONIVA07G22130,
ONIVA07G22140, ONIVA07G22150, ONIVA07G22160, ONIVA07G22190, ONIVA07G22220, ONIVA07G22230, ONIVA07G22240, ONIVA07G22250, ONIVA07G22300, ONIVA07G22390, ONIVA07G22400, ONIVA07G22410, ONIVA07G22430, ONIVA07G22450, ONIVA07G22470, ONIVA07G22480, ONIVA07G22490, ONIVA07G22500, ONIVA07G22540, ONIVA07G22550, ONIVA07G22560, ONIVA07G22570, ONIVA07G22610, ONIVA07G22620, ONIVA07G22640,
ONIVA07G22650, ONIVA07G22770, ONIVA07G22790, ONIVA07G22800, ONIVA07G22820, ONIVA07G22830, ONIVA07G22870, ONIVA07G22880, ONIVA07G22890, ONIVA07G22910, ONIVA07G22920, ONIVA07G22930, ONIVA07G22940, ONIVA07G22990, ONIVA07G23050, ONIVA07G23060, ONIVA07G23070, ONIVA07G23080, ONIVA07G23090, ONIVA07G23110, ONIVA07G23160, ONIVA07G23180, ONIVA07G23190, ONIVA07G23230, ONIVA07G23250,
ONIVA07G23260, ONIVA07G23290, ONIVA07G23320, ONIVA07G23340, ONIVA07G23350, ONIVA07G23360, ONIVA07G23370, ONIVA07G23400, ONIVA07G23450, ONIVA07G23460, ONIVA07G23470, ONIVA07G23530, ONIVA07G23540, ONIVA07G23550, ONIVA07G23580, ONIVA07G23610, ONIVA07G23620, ONIVA07G23630, ONIVA07G23650, ONIVA07G23690, ONIVA07G23700, ONIVA07G23710, ONIVA07G23730, ONIVA07G23740, ONIVA07G23750,
ONIVA07G23760, ONIVA07G23810, ONIVA07G23830, ONIVA07G23850, ONIVA07G23860, ONIVA07G23880, ONIVA07G23900, ONIVA07G23920, ONIVA07G23930, ONIVA07G23940, ONIVA07G23960, ONIVA07G23970, ONIVA07G23980, ONIVA07G24000, ONIVA07G24010, ONIVA07G24020, ONIVA07G24070, ONIVA07G24080, ONIVA07G24100, ONIVA07G24120, ONIVA07G24160, ONIVA07G24170, ONIVA07G24200, ONIVA07G24250, ONIVA07G24320,
ONIVA07G24330, ONIVA07G24350, ONIVA07G24410, ONIVA07G24430, ONIVA07G24440, ONIVA07G24460, ONIVA07G24490, ONIVA07G24520, ONIVA07G24540, ONIVA07G24550, ONIVA07G24600, ONIVA07G24610, ONIVA07G24640, ONIVA07G24660, ONIVA07G24670, ONIVA07G24680, ONIVA07G24690, ONIVA07G24700, ONIVA07G24720, ONIVA07G24730, ONIVA07G24740, ONIVA07G24750, ONIVA07G24760, ONIVA07G24780, ONIVA07G24820,
ONIVA07G24850, ONIVA07G24860, ONIVA07G24870, ONIVA07G24880, ONIVA07G24890, ONIVA07G24910, ONIVA07G24930, ONIVA07G24940, ONIVA07G24950, ONIVA07G24960, ONIVA07G24970, ONIVA07G24980, ONIVA07G25000, ONIVA07G25010, ONIVA07G25020, ONIVA07G25060, ONIVA07G25070, ONIVA07G25080, ONIVA07G25090, ONIVA07G25110, ONIVA07G25150, ONIVA07G25210, ONIVA07G25250, ONIVA07G25270, ONIVA07G25360,
ONIVA07G25380, ONIVA07G25400, ONIVA07G25410, ONIVA07G25430, ONIVA07G25440, ONIVA07G25460, ONIVA07G25470, ONIVA07G25480, ONIVA07G25510, ONIVA07G25520, ONIVA07G25570, ONIVA07G25580, ONIVA07G25620, ONIVA07G25670, ONIVA07G25690, ONIVA07G25710, ONIVA07G25730, ONIVA07G25740, ONIVA07G25770, ONIVA07G25780, ONIVA07G25840, ONIVA07G25910, ONIVA07G25940, ONIVA07G25960, ONIVA07G25990,
ONIVA07G26000, ONIVA07G26070, ONIVA07G26090, ONIVA07G26110, ONIVA07G26120, ONIVA07G26130, ONIVA07G26140, ONIVA07G26150, ONIVA07G26170, ONIVA07G26180, ONIVA07G26200, ONIVA07G26220, ONIVA07G26330, ONIVA07G26340, ONIVA07G26370, ONIVA07G26400, ONIVA07G26440, ONIVA07G26460, ONIVA07G26560, ONIVA07G26570, ONIVA07G26620, ONIVA07G26650, ONIVA07G26660, ONIVA07G26680, ONIVA07G26690,
ONIVA07G26710, ONIVA07G26750, ONIVA07G26770, ONIVA07G26790, ONIVA07G26810, ONIVA07G26830, ONIVA07G26910, ONIVA07G26940, ONIVA07G26960, ONIVA07G26970, ONIVA07G26990, ONIVA07G27000, ONIVA07G27010, ONIVA07G27020, ONIVA07G27030, ONIVA07G27040, ONIVA07G27050, ONIVA07G27110, ONIVA07G27130, ONIVA07G27200, ONIVA07G27220, ONIVA07G27320, ONIVA08G00020, ONIVA08G00050, ONIVA08G00080,
ONIVA08G00090, ONIVA08G00100, ONIVA08G00110, ONIVA08G00120, ONIVA08G00160, ONIVA08G00180, ONIVA08G00200, ONIVA08G00230, ONIVA08G00270, ONIVA08G00290, ONIVA08G00320, ONIVA08G00360, ONIVA08G00430, ONIVA08G00440, ONIVA08G00490, ONIVA08G00500, ONIVA08G00520, ONIVA08G00530, ONIVA08G00540, ONIVA08G00550, ONIVA08G00590, ONIVA08G00650, ONIVA08G00680, ONIVA08G00690, ONIVA08G00710,
ONIVA08G00730, ONIVA08G00740, ONIVA08G00750, ONIVA08G00760, ONIVA08G00770, ONIVA08G00780, ONIVA08G00840, ONIVA08G00860, ONIVA08G00890, ONIVA08G00930, ONIVA08G00940, ONIVA08G00950, ONIVA08G00980, ONIVA08G01000, ONIVA08G01020, ONIVA08G01030, ONIVA08G01040, ONIVA08G01050, ONIVA08G01080, ONIVA08G01160, ONIVA08G01170, ONIVA08G01180, ONIVA08G01200, ONIVA08G01210, ONIVA08G01230,
ONIVA08G01280, ONIVA08G01290, ONIVA08G01310, ONIVA08G01320, ONIVA08G01330, ONIVA08G01340, ONIVA08G01350, ONIVA08G01360, ONIVA08G01380, ONIVA08G01410, ONIVA08G01420, ONIVA08G01460, ONIVA08G01490, ONIVA08G01510, ONIVA08G01520, ONIVA08G01550, ONIVA08G01570, ONIVA08G01580, ONIVA08G01600, ONIVA08G01610, ONIVA08G01620, ONIVA08G01630, ONIVA08G01650, ONIVA08G01660, ONIVA08G01670,
ONIVA08G01690, ONIVA08G01710, ONIVA08G01720, ONIVA08G01730, ONIVA08G01740, ONIVA08G01750, ONIVA08G01770, ONIVA08G01790, ONIVA08G01800, ONIVA08G01820, ONIVA08G01830, ONIVA08G01840, ONIVA08G01850, ONIVA08G01900, ONIVA08G01910, ONIVA08G01930, ONIVA08G01940, ONIVA08G01950, ONIVA08G01990, ONIVA08G02000, ONIVA08G02010, ONIVA08G02020, ONIVA08G02050, ONIVA08G02080, ONIVA08G02090,
ONIVA08G02110, ONIVA08G02120, ONIVA08G02150, ONIVA08G02200, ONIVA08G02230, ONIVA08G02240, ONIVA08G02260, ONIVA08G02310, ONIVA08G02320, ONIVA08G02350, ONIVA08G02360, ONIVA08G02380, ONIVA08G02410, ONIVA08G02420, ONIVA08G02430, ONIVA08G02450, ONIVA08G02460, ONIVA08G02470, ONIVA08G02520, ONIVA08G02540, ONIVA08G02550, ONIVA08G02590, ONIVA08G02600, ONIVA08G02610, ONIVA08G02640,
ONIVA08G02680, ONIVA08G02690, ONIVA08G02710, ONIVA08G02730, ONIVA08G02740, ONIVA08G02750, ONIVA08G02770, ONIVA08G02780, ONIVA08G02790, ONIVA08G02800, ONIVA08G02890, ONIVA08G02900, ONIVA08G02920, ONIVA08G02930, ONIVA08G02950, ONIVA08G02960, ONIVA08G02970, ONIVA08G03010, ONIVA08G03020, ONIVA08G03070, ONIVA08G03120, ONIVA08G03140, ONIVA08G03150, ONIVA08G03160, ONIVA08G03180,
ONIVA08G03210, ONIVA08G03230, ONIVA08G03240, ONIVA08G03260, ONIVA08G03270, ONIVA08G03280, ONIVA08G03290, ONIVA08G03300, ONIVA08G03310, ONIVA08G03340, ONIVA08G03350, ONIVA08G03370, ONIVA08G03390, ONIVA08G03410, ONIVA08G03430, ONIVA08G03440, ONIVA08G03460, ONIVA08G03500, ONIVA08G03510, ONIVA08G03520, ONIVA08G03530, ONIVA08G03550, ONIVA08G03560, ONIVA08G03590, ONIVA08G03600,
ONIVA08G03610, ONIVA08G03630, ONIVA08G03640, ONIVA08G03650, ONIVA08G03670, ONIVA08G03680, ONIVA08G03690, ONIVA08G03700, ONIVA08G03720, ONIVA08G03730, ONIVA08G03770, ONIVA08G03780, ONIVA08G03790, ONIVA08G03800, ONIVA08G03810, ONIVA08G03840, ONIVA08G03870, ONIVA08G03920, ONIVA08G03940, ONIVA08G03980, ONIVA08G04000, ONIVA08G04010, ONIVA08G04020, ONIVA08G04030, ONIVA08G04040,
ONIVA08G04050, ONIVA08G04110, ONIVA08G04140, ONIVA08G04150, ONIVA08G04160, ONIVA08G04190, ONIVA08G04200, ONIVA08G04210, ONIVA08G04220, ONIVA08G04260, ONIVA08G04310, ONIVA08G04340, ONIVA08G04360, ONIVA08G04370, ONIVA08G04390, ONIVA08G04400, ONIVA08G04420, ONIVA08G04440, ONIVA08G04450, ONIVA08G04460, ONIVA08G04470, ONIVA08G04500, ONIVA08G04520, ONIVA08G04560, ONIVA08G04590,
ONIVA08G04610, ONIVA08G04640, ONIVA08G04650, ONIVA08G04660, ONIVA08G04670, ONIVA08G04680, ONIVA08G04720, ONIVA08G04760, ONIVA08G04810, ONIVA08G04900, ONIVA08G04940, ONIVA08G05030, ONIVA08G05050, ONIVA08G05060, ONIVA08G05070, ONIVA08G05100, ONIVA08G05170, ONIVA08G05180, ONIVA08G05200, ONIVA08G05210, ONIVA08G05230, ONIVA08G05240, ONIVA08G05260, ONIVA08G05300, ONIVA08G05360,
ONIVA08G05390, ONIVA08G05400, ONIVA08G05410, ONIVA08G05440, ONIVA08G05450, ONIVA08G05470, ONIVA08G05540, ONIVA08G05580, ONIVA08G05610, ONIVA08G05650, ONIVA08G05660, ONIVA08G05670, ONIVA08G05740, ONIVA08G05750, ONIVA08G05780, ONIVA08G05790, ONIVA08G05800, ONIVA08G05820, ONIVA08G05840, ONIVA08G05880, ONIVA08G05890, ONIVA08G05900, ONIVA08G05940, ONIVA08G05970, ONIVA08G05990,
ONIVA08G06020, ONIVA08G06030, ONIVA08G06060, ONIVA08G06130, ONIVA08G06170, ONIVA08G06210, ONIVA08G06230, ONIVA08G06240, ONIVA08G06260, ONIVA08G06310, ONIVA08G06320, ONIVA08G06340, ONIVA08G06410, ONIVA08G06440, ONIVA08G06470, ONIVA08G06480, ONIVA08G06490, ONIVA08G06530, ONIVA08G06540, ONIVA08G06550, ONIVA08G06560, ONIVA08G06620, ONIVA08G06630, ONIVA08G06640, ONIVA08G06660,
ONIVA08G06680, ONIVA08G06690, ONIVA08G06710, ONIVA08G06810, ONIVA08G06840, ONIVA08G06860, ONIVA08G06870, ONIVA08G06930, ONIVA08G06960, ONIVA08G06990, ONIVA08G07010, ONIVA08G07040, ONIVA08G07050, ONIVA08G07060, ONIVA08G07070, ONIVA08G07120, ONIVA08G07160, ONIVA08G07170, ONIVA08G07260, ONIVA08G07290, ONIVA08G07320, ONIVA08G07330, ONIVA08G07350, ONIVA08G07380, ONIVA08G07430,
ONIVA08G07460, ONIVA08G07480, ONIVA08G07500, ONIVA08G07510, ONIVA08G07530, ONIVA08G07550, ONIVA08G07560, ONIVA08G07610, ONIVA08G07640, ONIVA08G07650, ONIVA08G07690, ONIVA08G07710, ONIVA08G07720, ONIVA08G07760, ONIVA08G07790, ONIVA08G07800, ONIVA08G07820, ONIVA08G07840, ONIVA08G07870, ONIVA08G07880, ONIVA08G07890, ONIVA08G07900, ONIVA08G07920, ONIVA08G07970, ONIVA08G07990,
ONIVA08G08020, ONIVA08G08060, ONIVA08G08160, ONIVA08G08170, ONIVA08G08180, ONIVA08G08200, ONIVA08G08250, ONIVA08G08260, ONIVA08G08310, ONIVA08G08340, ONIVA08G08380, ONIVA08G08400, ONIVA08G08420, ONIVA08G08460, ONIVA08G08490, ONIVA08G08540, ONIVA08G08560, ONIVA08G08570, ONIVA08G08580, ONIVA08G08610, ONIVA08G08630, ONIVA08G08640, ONIVA08G08650, ONIVA08G08660, ONIVA08G08670,
ONIVA08G08680, ONIVA08G08690, ONIVA08G08700, ONIVA08G08720, ONIVA08G08760, ONIVA08G08790, ONIVA08G08800, ONIVA08G08820, ONIVA08G08840, ONIVA08G08880, ONIVA08G08890, ONIVA08G08900, ONIVA08G08910, ONIVA08G08960, ONIVA08G08990, ONIVA08G09010, ONIVA08G09030, ONIVA08G09060, ONIVA08G09100, ONIVA08G09110, ONIVA08G09120, ONIVA08G09140, ONIVA08G09150, ONIVA08G09160, ONIVA08G09180,
ONIVA08G09210, ONIVA08G09220, ONIVA08G09240, ONIVA08G09250, ONIVA08G09260, ONIVA08G09270, ONIVA08G09290, ONIVA08G09310, ONIVA08G09320, ONIVA08G09340, ONIVA08G09350, ONIVA08G09360, ONIVA08G09380, ONIVA08G09390, ONIVA08G09410, ONIVA08G09430, ONIVA08G09490, ONIVA08G09500, ONIVA08G09530, ONIVA08G09540, ONIVA08G09570, ONIVA08G09630, ONIVA08G09640, ONIVA08G09650, ONIVA08G09680,
ONIVA08G09690, ONIVA08G09700, ONIVA08G09710, ONIVA08G09720, ONIVA08G09740, ONIVA08G09810, ONIVA08G09840, ONIVA08G09850, ONIVA08G09860, ONIVA08G09890, ONIVA08G09950, ONIVA08G10000, ONIVA08G10010, ONIVA08G10030, ONIVA08G10040, ONIVA08G10050, ONIVA08G10080, ONIVA08G10110, ONIVA08G10160, ONIVA08G10210, ONIVA08G10240, ONIVA08G10250, ONIVA08G10260, ONIVA08G10280, ONIVA08G10290,
ONIVA08G10310, ONIVA08G10320, ONIVA08G10340, ONIVA08G10360, ONIVA08G10390, ONIVA08G10430, ONIVA08G10440, ONIVA08G10500, ONIVA08G10510, ONIVA08G10520, ONIVA08G10540, ONIVA08G10570, ONIVA08G10580, ONIVA08G10590, ONIVA08G10600, ONIVA08G10650, ONIVA08G10660, ONIVA08G10720, ONIVA08G10740, ONIVA08G10770, ONIVA08G10800, ONIVA08G10810, ONIVA08G10860, ONIVA08G10890, ONIVA08G10900,
ONIVA08G10930, ONIVA08G10940, ONIVA08G10950, ONIVA08G10990, ONIVA08G11000, ONIVA08G11010, ONIVA08G11020, ONIVA08G11030, ONIVA08G11040, ONIVA08G11060, ONIVA08G11080, ONIVA08G11090, ONIVA08G11100, ONIVA08G11130, ONIVA08G11140, ONIVA08G11180, ONIVA08G11250, ONIVA08G11340, ONIVA08G11360, ONIVA08G11390, ONIVA08G11430, ONIVA08G11450, ONIVA08G11480, ONIVA08G11510, ONIVA08G11530,
ONIVA08G11550, ONIVA08G11560, ONIVA08G11570, ONIVA08G11590, ONIVA08G11600, ONIVA08G11660, ONIVA08G11670, ONIVA08G11690, ONIVA08G11700, ONIVA08G11720, ONIVA08G11770, ONIVA08G11780, ONIVA08G11910, ONIVA08G11930, ONIVA08G11950, ONIVA08G11970, ONIVA08G11980, ONIVA08G11990, ONIVA08G12010, ONIVA08G12030, ONIVA08G12070, ONIVA08G12080, ONIVA08G12110, ONIVA08G12130, ONIVA08G12150,
ONIVA08G12180, ONIVA08G12190, ONIVA08G12200, ONIVA08G12280, ONIVA08G12330, ONIVA08G12370, ONIVA08G12470, ONIVA08G12490, ONIVA08G12500, ONIVA08G12510, ONIVA08G12570, ONIVA08G12600, ONIVA08G12650, ONIVA08G12660, ONIVA08G12670, ONIVA08G12730, ONIVA08G12790, ONIVA08G12800, ONIVA08G12840, ONIVA08G12870, ONIVA08G12890, ONIVA08G12900, ONIVA08G12930, ONIVA08G12960, ONIVA08G12980,
ONIVA08G13000, ONIVA08G13040, ONIVA08G13050, ONIVA08G13080, ONIVA08G13120, ONIVA08G13190, ONIVA08G13200, ONIVA08G13210, ONIVA08G13220, ONIVA08G13250, ONIVA08G13310, ONIVA08G13340, ONIVA08G13380, ONIVA08G13390, ONIVA08G13420, ONIVA08G13430, ONIVA08G13440, ONIVA08G13450, ONIVA08G13460, ONIVA08G13470, ONIVA08G13480, ONIVA08G13490, ONIVA08G13510, ONIVA08G13540, ONIVA08G13560,
ONIVA08G13610, ONIVA08G13620, ONIVA08G13630, ONIVA08G13640, ONIVA08G13690, ONIVA08G13700, ONIVA08G13740, ONIVA08G13820, ONIVA08G13840, ONIVA08G13890, ONIVA08G13910, ONIVA08G13940, ONIVA08G13950, ONIVA08G13980, ONIVA08G14020, ONIVA08G14030, ONIVA08G14040, ONIVA08G14110, ONIVA08G14120, ONIVA08G14170, ONIVA08G14210, ONIVA08G14260, ONIVA08G14290, ONIVA08G14300, ONIVA08G14350,
ONIVA08G14360, ONIVA08G14380, ONIVA08G14400, ONIVA08G14470, ONIVA08G14490, ONIVA08G14500, ONIVA08G14530, ONIVA08G14540, ONIVA08G14550, ONIVA08G14620, ONIVA08G14660, ONIVA08G14670, ONIVA08G14690, ONIVA08G14720, ONIVA08G14730, ONIVA08G14760, ONIVA08G14780, ONIVA08G14810, ONIVA08G14880, ONIVA08G14890, ONIVA08G14900, ONIVA08G14920, ONIVA08G14940, ONIVA08G14950, ONIVA08G14960,
ONIVA08G14970, ONIVA08G15010, ONIVA08G15020, ONIVA08G15050, ONIVA08G15060, ONIVA08G15070, ONIVA08G15080, ONIVA08G15100, ONIVA08G15110, ONIVA08G15120, ONIVA08G15130, ONIVA08G15140, ONIVA08G15150, ONIVA08G15160, ONIVA08G15170, ONIVA08G15220, ONIVA08G15230, ONIVA08G15250, ONIVA08G15260, ONIVA08G15270, ONIVA08G15280, ONIVA08G15290, ONIVA08G15300, ONIVA08G15310, ONIVA08G15320,
ONIVA08G15350, ONIVA08G15360, ONIVA08G15370, ONIVA08G15380, ONIVA08G15420, ONIVA08G15460, ONIVA08G15470, ONIVA08G15500, ONIVA08G15510, ONIVA08G15530, ONIVA08G15540, ONIVA08G15550, ONIVA08G15570, ONIVA08G15610, ONIVA08G15620, ONIVA08G15630, ONIVA08G15640, ONIVA08G15650, ONIVA08G15660, ONIVA08G15700, ONIVA08G15710, ONIVA08G15850, ONIVA08G15860, ONIVA08G15880, ONIVA08G15890,
ONIVA08G15900, ONIVA08G15920, ONIVA08G15930, ONIVA08G15940, ONIVA08G15950, ONIVA08G15960, ONIVA08G15980, ONIVA08G15990, ONIVA08G16000, ONIVA08G16020, ONIVA08G16030, ONIVA08G16050, ONIVA08G16060, ONIVA08G16070, ONIVA08G16080, ONIVA08G16100, ONIVA08G16110, ONIVA08G16120, ONIVA08G16130, ONIVA08G16160, ONIVA08G16180, ONIVA08G16200, ONIVA08G16210, ONIVA08G16220, ONIVA08G16230,
ONIVA08G16240, ONIVA08G16290, ONIVA08G16330, ONIVA08G16360, ONIVA08G16370, ONIVA08G16380, ONIVA08G16400, ONIVA08G16410, ONIVA08G16430, ONIVA08G16450, ONIVA08G16470, ONIVA08G16490, ONIVA08G16510, ONIVA08G16520, ONIVA08G16530, ONIVA08G16540, ONIVA08G16550, ONIVA08G16580, ONIVA08G16630, ONIVA08G16660, ONIVA08G16670, ONIVA08G16690, ONIVA08G16720, ONIVA08G16730, ONIVA08G16740,
ONIVA08G16750, ONIVA08G16780, ONIVA08G16800, ONIVA08G16840, ONIVA08G16860, ONIVA08G16880, ONIVA08G16890, ONIVA08G16900, ONIVA08G16950, ONIVA08G16970, ONIVA08G16980, ONIVA08G16990, ONIVA08G17000, ONIVA08G17060, ONIVA08G17070, ONIVA08G17090, ONIVA08G17100, ONIVA08G17110, ONIVA08G17130, ONIVA08G17160, ONIVA08G17190, ONIVA08G17210, ONIVA08G17220, ONIVA08G17250, ONIVA08G17270,
ONIVA08G17280, ONIVA08G17290, ONIVA08G17300, ONIVA08G17320, ONIVA08G17330, ONIVA08G17350, ONIVA08G17360, ONIVA08G17440, ONIVA08G17450, ONIVA08G17470, ONIVA08G17480, ONIVA08G17490, ONIVA08G17500, ONIVA08G17540, ONIVA08G17570, ONIVA08G17580, ONIVA08G17590, ONIVA08G17620, ONIVA08G17670, ONIVA08G17710, ONIVA08G17720, ONIVA08G17730, ONIVA08G17740, ONIVA08G17750, ONIVA08G17760,
ONIVA08G17770, ONIVA08G17800, ONIVA08G17830, ONIVA08G17860, ONIVA08G17870, ONIVA08G17930, ONIVA08G17980, ONIVA08G17990, ONIVA08G18030, ONIVA08G18060, ONIVA08G18080, ONIVA08G18090, ONIVA08G18110, ONIVA08G18140, ONIVA08G18150, ONIVA08G18160, ONIVA08G18190, ONIVA08G18210, ONIVA08G18220, ONIVA08G18260, ONIVA08G18310, ONIVA08G18320, ONIVA08G18340, ONIVA08G18360, ONIVA08G18390,
ONIVA08G18410, ONIVA08G18430, ONIVA08G18460, ONIVA08G18510, ONIVA08G18520, ONIVA08G18540, ONIVA08G18570, ONIVA08G18580, ONIVA08G18600, ONIVA08G18610, ONIVA08G18650, ONIVA08G18690, ONIVA08G18700, ONIVA08G18710, ONIVA08G18750, ONIVA08G18770, ONIVA08G18850, ONIVA08G18890, ONIVA08G18920, ONIVA08G18930, ONIVA08G18950, ONIVA08G18960, ONIVA08G18970, ONIVA08G18980, ONIVA08G19010
